A KEGG organism pathway
Organism: Collinsella stercoris (Prokaryotes > Bacteria > Actinomycetota > Collinsella)
Genes are placed on KEGG's reference pathway by orthology. The organism may not use every step.

Interactions and regulation (reference wiring, genes placed by orthology):
Key: -> activation, -| inhibition, => induced expression, =| repressed expression, --- binding, -+- dissociation, ..> indirect effect, -/- lost interaction, ... state change.
Orthophosphate is linked to LK434_07320 [phoR] (relation type not given)
LK434_07320 [phoR] -> LK434_07325 [phoB1] (phosphorylation)
Potassium cation -> LK434_01505 [kdpD]/LK434_04310 [kdpD]
LK434_01505 [kdpD]/LK434_04310 [kdpD] -> LK434_01500 [kdpE]/LK434_04315 [kdpE]/LK434_04335 [kdpE] (phosphorylation)
LK434_01500 [kdpE]/LK434_04315 [kdpE]/LK434_04335 [kdpE] => kdpA; kdpB; kdpC
LK434_09700 [vanSC] -> LK434_07785 [vanRC] (phosphorylation)
LK434_06025 [nisK]/LK434_09215 [nisK] -> LK434_06020 [nisR]/LK434_09210 [nisR] (phosphorylation)
LK434_06020 [nisR]/LK434_09210 [nisR] => LK434_06025 [nisK]/LK434_09215 [nisK]; LK434_06020 [nisR]/LK434_09210 [nisR]; LK434_06000 [nisF]; LK434_06005 [nisE]; LK434_06010 [nisG]

Genes:
LK434_07320: two-component sensor histidine kinase [K07636; EC 2.7.13.3]
LK434_07325: response regulator transcription factor [K07658]
LK434_04665: phosphate ABC transporter substrate-binding protein [K02040]
LK434_01505: sensor histidine kinase KdpD [K07646; EC 2.7.13.3]
LK434_04310: sensor histidine kinase KdpD [K07646; EC 2.7.13.3]
LK434_01500: response regulator transcription factor [K07667]
LK434_04315: response regulator transcription factor [K07667]
LK434_04335: response regulator transcription factor [K07667]
kdpA (LK434_01510): potassium-transporting ATPase subunit KdpA [K01546]
kdpA (LK434_04305): potassium-transporting ATPase subunit KdpA [K01546]
kdpB (LK434_01515): potassium-transporting ATPase subunit KdpB [K01547; EC 7.2.2.6]
kdpB (LK434_04300): potassium-transporting ATPase subunit KdpB [K01547; EC 7.2.2.6]
kdpC (LK434_01520): potassium-transporting ATPase subunit KdpC [K01548]
kdpC (LK434_04295): potassium-transporting ATPase subunit KdpC [K01548]
LK434_08525: ATP-binding protein [K02313]
dltA (LK434_05260): D-alanine--poly(phosphoribitol) ligase subunit DltA [K03367; EC 6.1.1.13]
dltB (LK434_05255): D-alanyl-lipoteichoic acid biosynthesis protein DltB [K03739]
dltC (LK434_05250): D-alanine--poly(phosphoribitol) ligase subunit DltC [K14188; EC 6.1.1.13]
LK434_05240: D-alanyl-lipoteichoic acid biosynthesis protein DltD [K03740]
LK434_09700: two-component sensor histidine kinase [K18350; EC 2.7.13.3]
LK434_07785: response regulator transcription factor [K18349]
LK434_06025: HAMP domain-containing histidine kinase [K20487; EC 2.7.13.3]
LK434_09215: HAMP domain-containing histidine kinase [K20487; EC 2.7.13.3]
LK434_06020: response regulator transcription factor [K20488]
LK434_09210: response regulator transcription factor [K20488]
LK434_06000: lantibiotic protection ABC transporter ATP-binding protein [K20490]
LK434_06005: hypothetical protein [K20491]
LK434_06010: lantibiotic ABC transporter permease [K20492]
cpaB (LK434_07560): Flp pilus assembly protein CpaB [K02279]
tadA (LK434_07550): Flp pilus assembly complex ATPase component TadA [K02283; EC 7.4.2.8]
LK434_07545: type II secretion system F family protein [K12510]
LK434_05455: P-II family nitrogen regulator [K04751]
LK434_00220: glutamine synthetase III [K01915; EC 6.3.1.2]
LK434_07280: glutamine synthetase family protein [K01915; EC 6.3.1.2]
LK434_05620: low molecular weight phosphotyrosine protein phosphatase [K25307; EC 3.1.3.48]

Name of this pathway: Two-component system - Collinsella stercoris
KEGG pathway cstc02020
Class: Environmental Information Processing > Signal transduction
